Phospholipid metabolism in Desulfococcus multivorans DSM 2059

Class: Lipid metabolism. Proteins placed by automatic annotation (unreviewed entries).

Member: acyl phosphate:glycerol-3-phosphate acyltransferase (EC 2.3.1.275). Genes: plsY (dsmv_0329, S7UXH4)
  an acyl phosphate + sn-glycerol 3-phosphate = a 1-acyl-sn-glycero-3-phosphate + phosphate [RHEA:34075]
